Organism: Dichotomicrobium thermohalophilum. Proteins placed by automatic annotation (unreviewed entries).

Sub-pathway: S-methyl-5-thio-alpha-D-ribose 1-phosphate from S-methyl-5'-thioadenosine (phosphorylase route)
Step 1 of 1: S-methyl-5'-thioadenosine phosphorylase (EC 2.4.2.28). Genes: mtnP (BXY53_2139, A0A397PNH7)
  S-methyl-5'-thioadenosine + phosphate = 5-(methylsulfanyl)-alpha-D-ribose 1-phosphate + adenine [RHEA:11852]

Sub-pathway: L-methionine from S-methyl-5-thio-alpha-D-ribose 1-phosphate
Step 1 of 6: S-methyl-5-thioribose-1-phosphate isomerase (EC 5.3.1.23). Genes: mtnA (BXY53_2141, A0A397PJZ1)
  5-(methylsulfanyl)-alpha-D-ribose 1-phosphate = 5-(methylsulfanyl)-D-ribulose 1-phosphate [RHEA:19989]
  5-deoxy-alpha-D-ribose 1-phosphate = 5-deoxy-D-ribulose 1-phosphate [RHEA:61296]

Pathway: L-methionine biosynthesis via salvage pathway (amino-acid biosynthesis) in Dichotomicrobium thermohalophilum.
